# e_gwEuk.9.410.1 targets

Organism: Ostreococcus lucimarinus
Source: PlantRegMap
Method: promoter scan with the factor's binding motif, no further support

Genes with the motif in their promoter (125):
estExt_fgenesh1_pg.C_Chr_10001, estExt_fgenesh1_pg.C_Chr_10002, estExt_fgenesh1_pg.C_Chr_100044, estExt_fgenesh1_pg.C_Chr_200010, estExt_fgenesh1_pg.C_Chr_20122, estExt_fgenesh1_pg.C_Chr_40178, estExt_fgenesh1_pg.C_Chr_50328, estExt_Genewise_ext.C_Chr_20071, estExt_Genewise_ext.C_Chr_20270, estExt_Genewise_ext.C_Chr_20538, estExt_Genewise_ext.C_Chr_90534, eugene.0100010185, eugene.0100010199, eugene.0200010193, eugene.0200010194, eugene.0200010300, eugene.0200010483, eugene.0300010207, eugene.0300010306, eugene.0300010526, eugene.0400010060, eugene.0400010096, eugene.0400010146, eugene.0400010147, eugene.0400010244,
eugene.0400010339, eugene.0400010391, eugene.0400010499, eugene.0400010500, eugene.0600010139, eugene.0600010412, eugene.0700010205, eugene.0700010412, eugene.0700010433, eugene.0700010446, eugene.0800010050, eugene.0800010119, eugene.0900010004, eugene.0900010141, eugene.1000010052, eugene.1000010076, eugene.1000010169, eugene.1000010173, eugene.1100010085, eugene.1100010237, eugene.1100010258, eugene.1100010312, eugene.1200010095, eugene.1400010131, eugene.1400010204,
eugene.1400010342, eugene.1500010188, eugene.1700010129, eugene.1800010025, eugene.1800010026, eugene.1800010063, eugene.1900010021, eugene1.1.0200011940, eugene1.1.0200012341, eugene1.1.0200012350, eugene1.1.0200012430, eugene1.1.0200012990, eugene1.1.0200013000, eugene1.1.0200013570, eugene1.1.0200013630, eugene1.1.0200013875, e_gwEuk.1.574.1, e_gwEuk.11.307.1, e_gwEuk.11.61.1, e_gwEuk.12.467.1, e_gwEuk.16.4.1, e_gwEuk.2.432.1, e_gwEuk.2.479.1, e_gwEuk.4.582.1, e_gwEuk.5.39.1,
e_gwEuk.6.150.1, e_gwEuk.6.673.1, e_gwEuk.7.26.1, e_gwEuk.7.384.1, e_gwEuk.8.10.1, e_gwEuk.8.14.1, fgenesh1_pg.C_Chr_10000013, fgenesh1_pg.C_Chr_1000133, fgenesh1_pg.C_Chr_11000185, fgenesh1_pg.C_Chr_14000239, fgenesh1_pg.C_Chr_2000013, fgenesh1_pg.C_Chr_2000144, fgenesh1_pg.C_Chr_2000323, fgenesh1_pg.C_Chr_3000097, fgenesh1_pg.C_Chr_3000144, fgenesh1_pg.C_Chr_3000164, fgenesh1_pg.C_Chr_3000226, fgenesh1_pg.C_Chr_4000337, fgenesh1_pg.C_Chr_6000335, fgenesh1_pg.C_Chr_7000222, fgenesh1_pg.C_Chr_8000049, fgenesh1_pg.C_Chr_9000081, fgenesh1_pg.C_Chr_9000114, fgenesh1_pm.C_Chr_12000051, gwEuk.1.205.1,
gwEuk.11.423.1, gwEuk.16.179.1, gwEuk.16.181.1, gwEuk.16.41.1, gwEuk.17.227.1, gwEuk.2.552.1, gwEuk.20.15.1, gwEuk.3.817.1, gwEuk.4.392.1, gwEuk.6.416.1, gwEuk.6.694.1, gwEuk.8.147.1, gwEuk.9.323.1, ost_01_007_057, ost_05_011_044, ost_05_015_075, ost_05_020_073, ost_07_002_068, ost_09_009_010, ost_11_005_070, ost_14_018_011, ost_17_003_061, ost_19_004_004, ost_20_003_041, ost_20_003_073
